Ubiquinone and other terpenoid-quinone biosynthesis in unclassified Collinsella (metagenomic species pangenome msp_1436)
Subsystem of Gut microbiome atlas model msp_1436, a genome-scale metabolic model of unclassified Collinsella (metagenomic species pangenome msp_1436). It holds 4 reactions.
The model file names no subsystems; reactions are grouped by the subsystem or pathway that their identifiers have in BiGG, VMH, KEGG or MetaCyc, so a group may be only a fragment of its pathway.

- 2-Oxoglutarate + L-Tyrosine <=> L-Glutamate + p-hydroxyphenylpyruvate in the cytosol. L-Tyrosine:2-oxoglutarate aminotransferase (EC 2.6.1.1, 2.6.1.1, 2.6.1.9, 2.6.1.5, 2.6.1.57, 2.6.1.9), no gene assigned.
- Chorismate <=> Isochorismate in the cytosol. Chorismate hydroxymutase (EC 5.4.4.2, 5.4.99.6), no gene assigned.
- ATP + CoA + H+ + Succinylbenzoate => PPi + AMP + Succinylbenzoyl-CoA in the cytosol. O-Succinylbenzoate:CoA ligase (AMP-forming) (EC 6.2.1.26), no gene assigned.
- 2-Succinyl-5-enolpyruvyl-6-hydroxy-3-cyclohexene-1-carboxylate => Pyruvate + SHCHC in the cytosol. 2-succinyl-6-hydroxy-2,4-cyclohexadiene-1-carboxylate synthase (EC 4.2.99.20), no gene assigned.